Organism: Homo sapiens

Predicted complexes listed under this subunit:
- [this subunit], SLC2A5 [hu.MAP3]
- [this subunit], SACK1F [hu.MAP3]
- [this subunit], SLC2A5, SACK1F [hu.MAP3]
- [this subunit], COX10, SLC25A53, STPG1, PAQR4, TIMCC, NKX3-1 [hu.MAP2]

Subunit: RBFOX3